One subsystem of YL32 (AGStecher/OMM12-Resource), a genome-scale metabolic model of Enterocloster clostridioformis: 6 reactions and 2 genes.

reaction | equation | compartment | EC | gene rule | PMID
D-glucose-6-phosphate aldose-ketose-isomerase | D-glucose-6-phosphate <=> D-fructose-6-phosphate | cytosol | 5.3.1.9 | QQQ98367_1 | -
D-mannose-6-phosphate aldose-ketose-isomerase | D-mannose-6-phosphate <=> D-fructose-6-phosphate | cytosol | 5.3.1.8 | QQQ99468_1 | -
beta-D-Glucose 6-phosphate ketol-isomerase | beta-D-Glucose 6-phosphate <=> D-fructose-6-phosphate | cytosol | 5.3.1.9 | QQQ98367_1 | -
alpha-D-Glucose 6-phosphate ketol-isomerase | D-glucose-6-phosphate <=> beta-D-Glucose 6-phosphate | cytosol | 5.3.1.9 | QQQ98367_1 | -
D-mannose-6-phosphate aldose-ketose-isomerase | D-mannose-6-phosphate <=> 6-O-phosphonato-beta-D-fructofuranose | cytosol | 5.3.1.8 | QQQ99468_1 | -
alpha-D-Glucose 6-phosphate ketol-isomerase | 6-O-phosphonato-alpha-D-glucopyranose <=> 6-O-phosphonato-beta-D-fructofuranose | cytosol | 5.3.1.9 | QQQ98367_1 | -

Genes: QQQ98367_1, QQQ99468_1

Subsystem: 1,5-anhydrofructose degradation